Cytoskeleton organisation > microfilament network > actin-membrane compartment interaction > NET-type actin-membrane nexus protein families
Eragrostis curvula, MapMan bin assignment (PLAZA 5.0)

Identifier: 20.2.5.1
Parent bin: Cytoskeleton organisation > microfilament network > actin-membrane compartment interaction
Child terms with annotated genes: Cytoskeleton organisation > microfilament network > actin-membrane compartment interaction > NET-type actin-membrane nexus protein families > actin-binding protein (NET1) (3); Cytoskeleton organisation > microfilament network > actin-membrane compartment interaction > NET-type actin-membrane nexus protein families > actin-binding protein (NET2) (6); Cytoskeleton organisation > microfilament network > actin-membrane compartment interaction > NET-type actin-membrane nexus protein families > actin-binding protein (NET3) (2); Cytoskeleton organisation > microfilament network > actin-membrane compartment interaction > NET-type actin-membrane nexus protein families > actin-binding protein (NET4) (3)

Cytoskeleton organisation > microfilament network > actin-membrane compartment interaction > NET-type actin-membrane nexus protein families > actin-binding protein (NET1) (3):
EJB05_00487, EJB05_05548, EJB05_22776

Cytoskeleton organisation > microfilament network > actin-membrane compartment interaction > NET-type actin-membrane nexus protein families > actin-binding protein (NET2) (6):
EJB05_00302 EJB05_10373 EJB05_18677 EJB05_34207 EJB05_35903 EJB05_53859

Cytoskeleton organisation > microfilament network > actin-membrane compartment interaction > NET-type actin-membrane nexus protein families > actin-binding protein (NET3) (2):
EJB05_10662, EJB05_56714

Cytoskeleton organisation > microfilament network > actin-membrane compartment interaction > NET-type actin-membrane nexus protein families > actin-binding protein (NET4) (3):
EJB05_31293 EJB05_33310 EJB05_31295
